A KEGG organism pathway
Organism: Imperialibacter roseus (Prokaryotes > Bacteria > Bacteroidota > Imperialibacter)
Genes are placed on KEGG's reference pathway by orthology. The organism may not use every step.
Only part of this genome's gene assignments is listed here.

[Reactions]
* 3-Chloro-2-methyldienelactone => 3-Chloro-2-methylmaleylacetate. 3-Chloro-2-methyldienelactone + H2O <=> 3-Chloro-2-methylmaleylacetate (R09220, EC 3.1.1.45). Catalysed by carboxymethylenebutenolidase: RT717_07325, RT717_12535.
* 2-Chloro-5-methyl-cis-dienelactone => 2-Chloro-5-methylmaleylacetate. 2-Chloro-5-methyl-cis-dienelactone + H2O <=> 2-Chloro-5-methylmaleylacetate (R09222, EC 3.1.1.45). Catalysed by carboxymethylenebutenolidase: RT717_07325, RT717_12535.

Name of this pathway: Toluene degradation - Imperialibacter roseus
KEGG pathway iro00623
Class: Metabolism > Xenobiotics biodegradation and metabolism
